A KEGG organism pathway
Organism: Sphingobium indicum UT26S (Prokaryotes > Bacteria > Alphaproteobacteria > Sphingobium)
Derived from the reference map by orthology, which does not show that the pathway is active here.

[Genes]
- SJA_C1-25090: TolC-like protein [K12340]
- hlyD (SJA_C1-31750): HlyD-family secretion protein [K11003]
- hlyB (SJA_C1-31740): hemolysin secretion protein HlyB [K11004]
- pulD (SJA_C1-23560): type II secretory pathway component PulD [K02453]
- pulC (SJA_C1-23570): type II secretory pathway component PulC [K02452]
- pulF (SJA_C1-23540): type II secretory pathway component PulF [K02455]
- pulG (SJA_C1-23530): type II secretory pathway pseudopilin PulG [K02456]
- pulH (SJA_C1-23520): type II secretory pathway component PulH [K02457]
- pulI (SJA_C1-23510): type II secretory pathway component PulI [K02458]
- pulJ (SJA_C1-23500): type II secretory pathway component PulJ [K02459]
- pulK (SJA_C1-23490): type II secretory pathway component PulK [K02460]
- pulL (SJA_C1-23480): type II secretory pathway component PulL [K02461]
- pulM (SJA_C1-23470): type II secretory pathway component PulM [K02462]
- pulE (SJA_C1-23550): type II secretory pathway ATPase PulE [K02454; EC 7.4.2.8]
- secD (SJA_C1-05880): preprotein translocase SecD subunit [K03072]
- secF (SJA_C1-05890): preprotein translocase SecF subunit [K03074]
- secE (SJA_C1-27120): preprotein translocase subunit SecE [K03073]
- secG (SJA_C1-16130): preprotein translocase subunit SecG [K03075]
- secY (SJA_C1-06470): preprotein translocase SecY subunit [K03076]
- yajC (SJA_C1-05870): preprotein translocase subunit YajC [K03210]
- yidC (SJA_C1-07590): preprotein translocase YidC subunit [K03217]
- secA (SJA_C1-16550): preprotein translocase SecA subunit [K03070; EC 7.4.2.8]
- ftsY (SJA_C1-27520): signal recognition particle GTPase [K03110]
- secB (SJA_C1-08290): preprotein translocase SecB subunit [K03071]
- ffh (SJA_C1-10550): signal recognition particle subunit SRP54 [K03106; EC 3.6.5.4]
- tatA (SJA_C1-28100): Sec-independent protein secretion pathway component TatA [K03116]
- tatB (SJA_C1-28090): Sec-independent protein secretion pathway component TatB [K03117]
- tatC (SJA_C1-28080): Sec-independent protein translocase protein TatC [K03118]
- virB1 (SJA_C1-04680): type IV secretion system protein VirB1 [K03194]
- virB2 (SJA_C1-04670): type IV secretory pathway VirB2 component [K03197]
- virB3 (SJA_C1-04660): type IV secretory pathway VirB3 component [K03198]
- virB5 (SJA_C1-04640): type IV secretory pathway VirB5 component [K03200]
- virB9 (SJA_C1-04600): type IV secretory pathway VirB9 component [K03204]
- virB6 (SJA_C1-04630): type IV secretory pathway VirB6 component [K03201]
- virB8 (SJA_C1-04610): type IV secretory pathway VirB8 component [K03203]
- virB10 (SJA_C1-04590): type IV secretory pathway VirB10 component [K03195]
- virB4 (SJA_C1-04650): type IV secretory pathway VirB4 component [K03199; EC 7.4.2.8]
- virB11 (SJA_C1-04580): type IV secretory pathway VirB11 component [K03196; EC 7.4.2.8]
- virD4 (SJA_C1-04570): type IV secretory pathway VirD4 component [K03205; EC 7.4.2.8]
- virD4 (SJA_C1-20020): type IV secretory pathway VirD4 component [K03205; EC 7.4.2.8]
- traG (SJA_C1-29720): conjugal transfer protein TraG [K03205; EC 7.4.2.8]
- traG (SJA_P1-01800): conjugal transfer protein TraG [K03205; EC 7.4.2.8]
- traG (SJA_P2-00410): conjugal transfer protein TraG [K03205; EC 7.4.2.8]

This pathway is Bacterial secretion system - Sphingobium indicum UT26S.
KEGG pathway sjp03070
Class: Environmental Information Processing > Membrane transport
